Pathway: Viral life cycle - HIV-1 - Acropora muricata (staghorn coral)
KEGG pathway amua03250
Organism: Acropora muricata (staghorn coral) (Eukaryotes > Animals > other Eumetazoa > Cnidarians)
Genes are placed on KEGG's reference pathway by orthology. The organism may not use every step.
Only part of this genome's gene assignments is listed here.
Class: Genetic Information Processing > Information processing in viruses

[Genes]
136891677: histone acetyltransferase [K06062; EC 2.3.1.48]
136919477: hepatocyte growth factor-regulated tyrosine kinase substrate [K12182]
136903827: exportin-1 [K14290]
